Glycine biosynthesis in Streptomonospora alba

Class: Amino-acid biosynthesis. Proteins placed by automatic annotation (unreviewed entries).

Sub-pathway: glycine from L-serine
Step 1 of 1: glycine hydroxymethyltransferase (EC 2.1.2.1). Genes: glyA (LP52_16220, A0A0C2JG51)
  (6R)-5,10-methylene-5,6,7,8-tetrahydrofolate + glycine + H2O = (6S)-5,6,7,8-tetrahydrofolate + L-serine [RHEA:15481]
